Organism: Nitrincola iocasae KXZD1103, genome GCF_008727795.1 (Gammaproteobacteria); 11 of 12 orthologous groups of one pathway present.

- MetL1, Aspartate kinase (COG0527; EC 2.7.2.4): F5I99_RS06750 (WP_151054343.1, 475 aa), F5I99_RS14940 (WP_151057353.1, 411 aa)
- Asd, Aspartate-semialdehyde dehydrogenase (COG0136; EC 1.2.1.11): F5I99_RS10970 (WP_191905837.1, 334 aa), F5I99_RS10975 (WP_151055965.1, 372 aa)
- DapA, 4-hydroxy-tetrahydrodipicolinate synthase (COG0329; EC 4.3.3.7): F5I99_RS12045 (WP_151059155.1, 291 aa)
- DapB, 4-hydroxy-tetrahydrodipicolinate reductase (COG0289; EC 1.17.1.8): F5I99_RS16030 (WP_191905876.1, 269 aa)
- DapD, Tetrahydrodipicolinate N-succinyltransferase (COG2171; EC 2.3.1.117): F5I99_RS14785 (WP_151057305.1, 343 aa)
- AbgB, N-acetyldiaminopimelate deacetylase (COG1473; EC 3.5.1.47): F5I99_RS15655 (WP_151057600.1, 389 aa)
- DapF, Diaminopimelate epimerase (COG0253; EC 5.1.1.7): F5I99_RS17185 (WP_151058160.1, 276 aa)
- LysA, Diaminopimelate decarboxylase (COG0019; EC 4.1.1.20): F5I99_RS08620 (WP_151055049.1, 365 aa), F5I99_RS17190 (WP_151058162.1, 418 aa)
- ARO8, 2-aminoadipate aminotransferase (COG1167; EC 2.6.1.39): F5I99_RS03120 (WP_151053604.1, 477 aa), F5I99_RS06470 (WP_151054244.1, 473 aa), F5I99_RS08115 (WP_151054856.1, 479 aa), F5I99_RS12790 (WP_151056588.1, 499 aa), F5I99_RS12950 (WP_151056643.1, 476 aa)
- LysX, LysW-2-aminoadipate ligase (COG0189; EC 6.3.2.43): F5I99_RS04710 (WP_151053884.1, 301 aa), F5I99_RS06510 (WP_151054259.1, 274 aa), F5I99_RS17085 (WP_151058122.1, 317 aa), F5I99_RS17470 (WP_151058260.1, 286 aa), F5I99_RS17995 (WP_151058443.1, 296 aa)
- Saccharopine reductase, EC 1.5.1.10 (COG1748): F5I99_RS08625 (WP_151055052.1, 412 aa)
Not found in this genome: Lys2b (COG3320)

Pathway or system: Lysine biosynthesis.
